Organism: Faecalibaculum rodentium. Proteins placed by automatic annotation (unreviewed entries).

Sub-pathway: XMP from xanthine
Step 1 of 1: xanthine phosphoribosyltransferase (EC 2.4.2.22). Genes: xpt (AALO17_17810, A0A140DW88)
  XMP + diphosphate = xanthine + 5-phospho-alpha-D-ribose 1-diphosphate [RHEA:10800]

Pathway: XMP biosynthesis via salvage pathway (purine metabolism) in Faecalibaculum rodentium.
